A KEGG organism pathway
Organism: Acinetobacter tandoii (Prokaryotes > Bacteria > other Gammaproteobacteria > Acinetobacter)
Genes are placed on KEGG's reference pathway by orthology. The organism may not use every step.

Reaction sequence 1
(1) Phosphoenolpyruvate + CO2 => Oxaloacetate. Orthophosphate + Oxaloacetate <=> H2O + Phosphoenolpyruvate + CO2 (R00345, EC 4.1.1.31). Catalysed by phosphoenolpyruvate carboxylase: FM020_16145.
(2) Oxaloacetate => (S)-Malate. (S)-Malate + NAD+ <=> Oxaloacetate + NADH + H+ (R00342, EC 1.1.1.37). Catalysed by malate dehydrogenase: FM020_01365.

Reaction sequence 2 (genes listed for only part of it)
(1) CO2 + D-Ribulose 1,5-bisphosphate => 3-Phospho-D-glycerate. Reaction R00024. No gene is listed for this step.
(2) 3-Phospho-D-glycerate => 3-Phospho-D-glyceroyl phosphate. ATP + 3-Phospho-D-glycerate <=> ADP + 3-Phospho-D-glyceroyl phosphate (R01512, EC 2.7.2.3). Catalysed by phosphoglycerate kinase: FM020_07320.
(3) 3-Phospho-D-glyceroyl phosphate => D-Glyceraldehyde 3-phosphate. D-Glyceraldehyde 3-phosphate + Orthophosphate + NAD+ <=> 3-Phospho-D-glyceroyl phosphate + NADH + H+ (R01061, EC 1.2.1.12). Catalysed by glyceraldehyde 3-phosphate dehydrogenase (phosphorylating): FM020_04775, gap (FM020_05510).
(4) D-Glyceraldehyde 3-phosphate <=> Glycerone phosphate (R01015, EC 5.3.1.1). Catalysed by triosephosphate isomerase (TIM): FM020_14415.
(5) D-Glyceraldehyde 3-phosphate + Glycerone phosphate => D-Fructose 1,6-bisphosphate. D-Fructose 1,6-bisphosphate <=> Glycerone phosphate + D-Glyceraldehyde 3-phosphate (R01068, EC 4.1.2.13). Catalysed by fructose-bisphosphate aldolase, class II: FM020_07330.
(6) D-Fructose 1,6-bisphosphate => D-Fructose 6-phosphate. D-Fructose 1,6-bisphosphate + H2O <=> D-Fructose 6-phosphate + Orthophosphate (R00762, EC 3.1.3.11). Catalysed by fructose-1,6-bisphosphatase I: FM020_11025.
(7) D-Fructose 6-phosphate + D-Glyceraldehyde 3-phosphate <=> D-Erythrose 4-phosphate + D-Xylulose 5-phosphate (R01067, EC 2.2.1.1). Catalysed by transketolase: tkt (FM020_09500).
(8) D-Erythrose 4-phosphate + Glycerone phosphate => Sedoheptulose 1,7-bisphosphate. Sedoheptulose 1,7-bisphosphate <=> Glycerone phosphate + D-Erythrose 4-phosphate (R01829, EC 4.1.2.13). Catalysed by fructose-bisphosphate aldolase, class II: FM020_07330.
(9) From the product of step 7: D-Erythrose 4-phosphate + D-Fructose 6-phosphate => Sedoheptulose 7-phosphate + D-Glyceraldehyde 3-phosphate. Sedoheptulose 7-phosphate + D-Glyceraldehyde 3-phosphate <=> D-Erythrose 4-phosphate + D-Fructose 6-phosphate (R08575, EC 2.2.1.2). Catalysed by transaldolase: tal (FM020_07210).
(10) From the product of step 8: Sedoheptulose 1,7-bisphosphate => Sedoheptulose 7-phosphate. Reaction R01845. No gene is listed for this step.
(11) Sedoheptulose 7-phosphate + D-Glyceraldehyde 3-phosphate <=> D-Ribose 5-phosphate + D-Xylulose 5-phosphate (R01641, EC 2.2.1.1). Catalysed by transketolase: tkt.
(12) D-Ribose 5-phosphate <=> D-Ribulose 5-phosphate (R01056, EC 5.3.1.6). Catalysed by ribose 5-phosphate isomerase A: rpiA (FM020_08675).
(13) From the product of step 11: D-Xylulose 5-phosphate => D-Ribulose 5-phosphate. D-Ribulose 5-phosphate <=> D-Xylulose 5-phosphate (R01529, EC 5.1.3.1). Catalysed by ribulose-phosphate 3-epimerase: FM020_02400.
(14) D-Ribulose 5-phosphate => D-Ribulose 1,5-bisphosphate. Reaction R01523. No gene is listed for this step.

Further reactions
* (S)-Malate <=> Pyruvate + CO2. (S)-Malate + NADP+ <=> Pyruvate + CO2 + NADPH + H+ (R00216, EC 1.1.1.40). Catalysed by malate dehydrogenase (oxaloacetate-decarboxylating)(NADP+): FM020_04475.

This pathway is Carbon fixation in photosynthetic organisms - Acinetobacter tandoii.
KEGG pathway atn00710
Class: Metabolism > Energy metabolism

Modules complete in this genome
* CAM (Crassulacean acid metabolism), dark (M00168)
